SEMA3E
Organism: Sus scrofa

Receptors in cell-cell communication lists:
1. PLXNB3: listed by ConnectomeDB2025; inferred from the human pair; PMID 38628398
2. PLXND1: listed by ConnectomeDB2025; inferred from the human pair; PMID 15550623, 20664171